# Mismatch repair - Candidatus Southlakia epibionticum
KEGG pathway sepb03430
Organism: Candidatus Southlakia epibionticum (Prokaryotes > Bacteria > Bacteria incertae sedis > Southlakia)
Derived from the reference map by orthology, which does not show that the pathway is active here.
Only part of this genome's gene assignments is listed here.
Class: Genetic Information Processing > Replication and repair

Genes
* sbcB (SEML1_0650): exodeoxyribonuclease I [K01141; EC 3.1.11.1]
* ligA (SEML1_0629): DNA ligase (NAD+) [K01972; EC 6.5.1.2]
* dnaE (SEML1_0529): DNA polymerase III subunit alpha [K02337; EC 2.7.7.7]
* dnaN (SEML1_0002): DNA polymerase III subunit beta [K02338; EC 2.7.7.7]
* SEML1_0441: DNA polymerase III subunit delta' [K02341; EC 2.7.7.7]
* dnaX (SEML1_0402): DNA polymerase III subunit gamma/tau [K02343; EC 2.7.7.7]
* SEML1_0098: single-strand DNA-binding protein [K03111]
* xseA (SEML1_0242): exodeoxyribonuclease VII large subunit [K03601; EC 3.1.11.6]
* xseB (SEML1_0243): exodeoxyribonuclease VII small subunit [K03602; EC 3.1.11.6]
* SEML1_0668: ATP-dependent DNA helicase UvrD/PcrA/SRS2 [K03657; EC 5.6.2.4]
* recJ (SEML1_0169): single-stranded-DNA-specific exonuclease [K07462; EC 3.1.-.-]
